A KEGG organism pathway
Organism: Chitinimonas arctica (Prokaryotes > Bacteria > Betaproteobacteria > Chitinimonas)
The steps and any description are KEGG's general ones. This genome's genes are matched to them by orthology.

Reaction sequence 1
1. Pimeloyl-[acyl-carrier protein] => 8-Amino-7-oxononanoate. Pimeloyl-[acyl-carrier protein] + L-Alanine <=> 8-Amino-7-oxononanoate + Acyl-carrier protein + CO2 (R10124, EC 2.3.1.47). Catalysed by 8-amino-7-oxononanoate synthase: bioF (FNU76_13720).
2. New starting compound: Pimeloyl-CoA => 8-Amino-7-oxononanoate. Pimeloyl-CoA + L-Alanine <=> 8-Amino-7-oxononanoate + CoA + CO2 (R03210, EC 2.3.1.47). Catalysed by 8-amino-7-oxononanoate synthase: bioF.
3. 8-Amino-7-oxononanoate => 7,8-Diaminononanoate. S-Adenosyl-L-methionine + 8-Amino-7-oxononanoate <=> S-Adenosyl-4-methylthio-2-oxobutanoate + 7,8-Diaminononanoate (R03231, EC 2.6.1.62). Catalysed by adenosylmethionine---8-amino-7-oxononanoate aminotransferase: FNU76_09390.
4. 7,8-Diaminononanoate => Dethiobiotin. ATP + 7,8-Diaminononanoate + CO2 <=> ADP + Orthophosphate + Dethiobiotin (R03182, EC 6.3.3.3). Catalysed by dethiobiotin synthetase: bioD (FNU76_14565).
5. Dethiobiotin => Biotin. Dethiobiotin + Sulfur donor + 2 S-Adenosyl-L-methionine + 2 e- + 2 H+ <=> Biotin + 2 L-Methionine + 2 5'-Deoxyadenosine (R01078, EC 2.8.1.6). Catalysed by biotin synthase: bioB (FNU76_17645).

Reaction sequence 2 (genes listed for only part of it)
1. Malonyl-[acyl-carrier protein] => Malonyl-[acp] methyl ester. Reaction R09543. No gene is listed for this step.
2. Malonyl-[acp] methyl ester => 3-Ketoglutaryl-[acp] methyl ester. Malonyl-[acp] methyl ester + Malonyl-[acyl-carrier protein] <=> 3-Ketoglutaryl-[acp] methyl ester + CO2 + Acyl-carrier protein (R10115, EC 2.3.1.179, 2.3.1.41). Catalysed by 3-oxoacyl-[acyl-carrier-protein] synthase I: FNU76_14780; 3-oxoacyl-[acyl-carrier-protein] synthase II: fabF (FNU76_16895).
3. 3-Ketoglutaryl-[acp] methyl ester => 3-Hydroxyglutaryl-[acp] methyl ester. 3-Ketoglutaryl-[acp] methyl ester + NADPH + H+ <=> 3-Hydroxyglutaryl-[acp] methyl ester + NADP+ (R10116, EC 1.1.1.100). Catalysed by 3-oxoacyl-[acyl-carrier protein] reductase: FNU76_05625, fabG (FNU76_16350), fabG (FNU76_16885).
4. 3-Hydroxyglutaryl-[acp] methyl ester => Enoylglutaryl-[acp] methyl ester. 3-Hydroxyglutaryl-[acp] methyl ester <=> Enoylglutaryl-[acp] methyl ester + H2O (R10117, EC 4.2.1.59). Catalysed by 3-hydroxyacyl-[acyl-carrier-protein] dehydratase: fabZ (FNU76_02040).
5. Enoylglutaryl-[acp] methyl ester => Glutaryl-[acp] methyl ester. Enoylglutaryl-[acp] methyl ester + NADPH + H+ <=> Glutaryl-[acp] methyl ester + NADP+ (R10118, EC 1.3.1.10). Catalysed by enoyl-[acyl-carrier protein] reductase I: fabI (FNU76_04210), fabI (FNU76_17315).
6. Glutaryl-[acp] methyl ester => 3-Ketopimeloyl-[acp] methyl ester. Glutaryl-[acp] methyl ester + Malonyl-[acyl-carrier protein] <=> 3-Ketopimeloyl-[acp] methyl ester + CO2 + Acyl-carrier protein (R10119, EC 2.3.1.179, 2.3.1.41). Catalysed by 3-oxoacyl-[acyl-carrier-protein] synthase I: FNU76_14780; 3-oxoacyl-[acyl-carrier-protein] synthase II: fabF.
7. 3-Ketopimeloyl-[acp] methyl ester => 3-Hydroxypimeloyl-[acp] methyl ester. 3-Ketopimeloyl-[acp] methyl ester + NADPH + H+ <=> 3-Hydroxypimeloyl-[acp] methyl ester + NADP+ (R10120, EC 1.1.1.100). Catalysed by 3-oxoacyl-[acyl-carrier protein] reductase: FNU76_05625, fabG.
8. 3-Hydroxypimeloyl-[acp] methyl ester => Enoylpimeloyl-[acp] methyl ester. 3-Hydroxypimeloyl-[acp] methyl ester <=> Enoylpimeloyl-[acp] methyl ester + H2O (R10121, EC 4.2.1.59). Catalysed by 3-hydroxyacyl-[acyl-carrier-protein] dehydratase: fabZ.
9. Enoylpimeloyl-[acp] methyl ester => Pimeloyl-[acyl-carrier protein] methyl ester. Enoylpimeloyl-[acp] methyl ester + NADPH + H+ <=> Pimeloyl-[acyl-carrier protein] methyl ester + NADP+ (R10122, EC 1.3.1.10). Catalysed by enoyl-[acyl-carrier protein] reductase I: fabI.
10. Pimeloyl-[acyl-carrier protein] methyl ester => Pimeloyl-[acyl-carrier protein]. Pimeloyl-[acyl-carrier protein] methyl ester + H2O <=> Pimeloyl-[acyl-carrier protein] + Methanol (R09725, EC 3.1.1.85). Catalysed by pimeloyl-[acyl-carrier protein] methyl ester esterase: bioH (FNU76_13725).

Further reactions
8-Amino-7-(carboxyamino)nonanoate => Dethiobiotin. 8-Amino-7-(carboxyamino)nonanoate + ATP <=> Dethiobiotin + ADP + Orthophosphate (R12934, EC 6.3.3.3). Catalysed by dethiobiotin synthetase: bioD.
Biotin => Biotinyl-5'-AMP. ATP + Biotin <=> Diphosphate + Biotinyl-5'-AMP (R01074, EC 6.3.4.15). Catalysed by BirA family transcriptional regulator, biotin operon repressor / biotin---[acetyl-CoA-carboxylase] ligase: FNU76_09365.
Biotinyl-5'-AMP => Holo-[carboxylase]. Biotinyl-5'-AMP + Apo-[carboxylase] <=> AMP + Holo-[carboxylase] (R05145, EC 6.3.4.15). Catalysed by BirA family transcriptional regulator, biotin operon repressor / biotin---[acetyl-CoA-carboxylase] ligase: FNU76_09365.

This pathway is Biotin metabolism - Chitinimonas arctica.
KEGG pathway cari00780
Class: Metabolism > Metabolism of cofactors and vitamins

Modules complete in this genome
Biotin biosynthesis, pimeloyl-ACP/CoA => biotin (M00123)
